A0A096MJV7
Organism: Rattus norvegicus (translated from human by orthology)
Identifier: A0A096MJV7

Regulation collected from pathway and interaction resources:
1. A0A0G2JSI8 regulates transcription of A0A096MJV7 [HTRIdb; PMID 20610535]
2. E2f4 regulates transcription of A0A096MJV7 [HTRIdb, PAZAR, ReMap, DoRothEA confidence B; PMID 17531812]
3. Foxp3 regulates transcription of A0A096MJV7 [HTRIdb; PMID 20554955]
4. Binding partners, no direction known: Esr1 [HPRD, SPIKE; PMID 16554032, 17145710]; Nr1i3 [HPRD, SPIKE; PMID 16554032, 17145710]; Ppara [HPRD, SPIKE; PMID 16554032, 17145710]